Nutrient uptake > nitrogen assimilation > nitrate uptake system > nitrate-CPK-NLP signalling network
Oryza sativa Japonica Group, MapMan bin assignment (MapMan store resource 541)

Identifier: 25.1.2.4
Parent bin: Nutrient uptake > nitrogen assimilation > nitrate uptake system
Child terms with annotated genes: Nutrient uptake > nitrogen assimilation > nitrate uptake system > nitrate-CPK-NLP signalling network > transcription factor (NLP6/7) (1)

Nutrient uptake > nitrogen assimilation > nitrate uptake system > nitrate-CPK-NLP signalling network > transcription factor (NLP6/7) (1):
- LOC4327787 (protein NLP3-like)
